FMN biosynthesis in Shinella zoogloeoides

Class: Cofactor biosynthesis. Proteins placed by automatic annotation (unreviewed entries).

Sub-pathway: FMN from riboflavin (ATP route)
Step 1 of 1: riboflavin kinase (EC 2.7.1.26); FAD synthase (EC 2.7.7.2). Genes: GR156_06700 (A0A6N8T9M1)
  riboflavin + ATP = FMN + ADP + H(+) [RHEA:14357]
  FMN + ATP + H(+) = FAD + diphosphate [RHEA:17237]
